Pathway: Pentose and glucuronate interconversions - Wujia chipingensis
KEGG pathway wcp00040
Organism: Wujia chipingensis (Prokaryotes > Bacteria > Clostridia > Wujia)
Derived from the reference map by orthology, which does not show that the pathway is active here.
Class: Metabolism > Carbohydrate metabolism

Reactions
* UDP-glucose <=> UDP-glucuronate. UDP-glucose + H2O + 2 NAD+ <=> UDP-glucuronate + 2 NADH + 2 H+ (R00286, EC 1.1.1.22). Catalysed by UDPglucose 6-dehydrogenase: H9Q76_13255.
* Xylitol <=> D-Xylulose. Xylitol + NAD+ <=> D-Xylulose + NADH + H+ (R01896, EC 1.1.1.14). Catalysed by L-iditol 2-dehydrogenase: H9Q76_00985.
* D-Ribulose 5-phosphate <=> D-Xylulose 5-phosphate (R01529, EC 5.1.3.1). Catalysed by ribulose-phosphate 3-epimerase: H9Q76_00885, rpe (H9Q76_08780).
